Atrazine degradation - Jatrophihabitans telluris
KEGG pathway jtl00791
Organism: Jatrophihabitans telluris (Prokaryotes > Bacteria > Actinomycetota > Jatrophihabitans)
Derived from the reference map by orthology, which does not show that the pathway is active here.
Only part of this genome's gene assignments is listed here.
Class: Metabolism > Xenobiotics biodegradation and metabolism

Reactions
* Urea => CO2. Urea + H2O <=> CO2 + 2 Ammonia (R00131, EC 3.5.1.5). Catalysed by urease subunit alpha: M6D93_18900; urease subunit beta: M6D93_18905; urease subunit gamma: M6D93_18910.
* Urea => HCO3-. Urea + 2 H2O <=> HCO3- + 2 Ammonia (R13420, EC 3.5.1.5). Catalysed by urease subunit alpha: M6D93_18900; urease subunit beta: M6D93_18905; urease subunit gamma: M6D93_18910.
